Organism: Oceaniferula marina. Proteins placed by automatic annotation (unreviewed entries).

Member: apolipoprotein N-acyltransferase (EC 2.3.1.269). Genes: lnt (HW115_09030, A0A851GFR4)
  N-terminal S-1,2-diacyl-sn-glyceryl-L-cysteinyl-[lipoprotein] + a glycerophospholipid = N-acyl-S-1,2-diacyl-sn-glyceryl-L-cysteinyl-[lipoprotein] + a 2-acyl-sn-glycero-3-phospholipid + H(+) [RHEA:48228]

Pathway: lipoprotein biosynthesis (N-acyl transfer) (protein modification) in Oceaniferula marina.
